Metabolic network seed_Opt71421_1 of Haemophilus influenzae (strain ATCC 51907 / DSM 11121 / KW20 / Rd): one group of reactions.

- R06904 (rxn04713): succinyl-CoA + 3 H(+) + Naphthyl-2-methyl-succinic acid <=> succinate + naphthyl-2-methyl-succinyl-CoA [cytoplasm]. Genes: peg.741 and peg.742
- Biotin synthase (rxn08180): (4R,5S)-dethiobiotin + sulfur + S-adenosyl-L-methionine => 5'-deoxyadenosine + biotin + H(+) + L-methionine [cytoplasm]. Genes: peg.984
- Butanoyl-CoA:acetate CoA-transferase (rxn00875): acetyl-CoA + butanoate <=> butanoyl-CoA + acetate [cytoplasm]. Genes: peg.741 and peg.742
- thiosulfate:cyanide sulfurtranserase (rxn01416): thiosulfate + hydrogen cyanide <=> thiocyanate + 2 H(+) + sulfite [cytoplasm]. Genes: peg.649
- Acetoacetyl-CoA:acetate CoA-transferase (rxn00990): acetoacetyl-CoA + acetate <=> acetyl-CoA + acetoacetate [cytoplasm]. Genes: peg.741 and peg.742

Group: Transferases: transferring sulfur-containing groups (EC 2.8)
